Gut microbiome atlas model msp_0418: Primary bile acid biosynthesis
Organism: unclassified Gemmiger (metagenomic species pangenome msp_0418)
4 reactions.
The model file names no subsystems; reactions are grouped by the subsystem or pathway that their identifiers have in BiGG, VMH, KEGG or MetaCyc, so a group may be only a fragment of its pathway.

1. Taurocholate amidohydrolase, EC 3.5.1.24
   H2O + Taurocholate <-> Taurine + Cholate  (cytosol)

2. chenodeoxycholoyltaurine amidohydrolase, EC 3.5.1.24, 3.5.1.74
   H2O + Taurochenodeoxycholate <-> Taurine + Chenodiol  (cytosol)

3. Glycochenodeoxycholate amidohydrolase, EC 3.5.1.24
   H2O + Glycochenodeoxycholate <-> Glycine + Chenodiol  (cytosol)

4. Glycocholate amidohydrolase, EC 3.5.1.24
   H2O + Glycocholate <-> Glycine + Cholate  (cytosol)